Organism: Triticum dicoccoides
Source: MapMan bin assignment (PLAZA 5.0)

Genes assigned to this bin (1):
- LOC119335993 (ESCRT-related protein CHMP1-like)

MapMan bin: Vesicle trafficking > endocytic trafficking > ESCRT-mediated sorting > ESCRT-III complex > associated component VPS46/CHMP1
Identifier: 22.4.1.3.5
Parent bin: Vesicle trafficking > endocytic trafficking > ESCRT-mediated sorting > ESCRT-III complex
